Pathway: Fatty acid biosynthesis - Callorhinchus milii (elephant shark)
KEGG pathway cmk00061
Organism: Callorhinchus milii (elephant shark) (Eukaryotes > Animals > other Vertebrates > Cartilaginous fishes)
Derived from the reference map by orthology, which does not show that the pathway is active here.
Class: Metabolism > Lipid metabolism

## Fatty acid biosynthesis, elongation (module M00083, complete in this genome)
1. Acetyl-[acyl-carrier protein] + Malonyl-[acyl-carrier protein] => Acetoacetyl-[acp]. Acetyl-[acyl-carrier protein] + Malonyl-[acyl-carrier protein] <=> Acetoacetyl-[acp] + CO2 + Acyl-carrier protein (R04355, EC 2.3.1.179, 2.3.1.85). Catalysed by fatty acid synthase, animal type: fasn (103175468); 3-oxoacyl-[acyl-carrier-protein] synthase II: oxsm (103179949).
2. Acetoacetyl-[acp] <=> (3R)-3-Hydroxybutanoyl-[acyl-carrier protein]. (3R)-3-Hydroxybutanoyl-[acyl-carrier protein] + NADP+ <=> Acetoacetyl-[acp] + NADPH + H+ (R04533, EC 2.3.1.85). Catalysed by fatty acid synthase, animal type: fasn.
3. (3R)-3-Hydroxybutanoyl-[acyl-carrier protein] <=> But-2-enoyl-[acyl-carrier protein]. (3R)-3-Hydroxybutanoyl-[acyl-carrier protein] <=> But-2-enoyl-[acyl-carrier protein] + H2O (R04428, EC 2.3.1.85, 4.2.1.-). Catalysed by fatty acid synthase, animal type: fasn; 3-hydroxyacyl-thioester dehydratase, animal type: 103190039.
4. But-2-enoyl-[acyl-carrier protein] <=> Butyryl-[acp]. Butyryl-[acp] + NADP+ <=> But-2-enoyl-[acyl-carrier protein] + NADPH + H+ (R04430, EC 2.3.1.85, 1.3.1.-). Catalysed by fatty acid synthase, animal type: fasn; mitochondrial enoyl-[acyl-carrier protein] reductase / trans-2-enoyl-CoA reductase: mecr (103179492).
5. Butyryl-[acp] + Malonyl-[acyl-carrier protein] => 3-Oxohexanoyl-[acp]. Butyryl-[acp] + Malonyl-[acyl-carrier protein] <=> 3-Oxohexanoyl-[acp] + CO2 + Acyl-carrier protein (R04952, EC 2.3.1.179, 2.3.1.85). Catalysed by fatty acid synthase, animal type: fasn; 3-oxoacyl-[acyl-carrier-protein] synthase II: oxsm.
6. 3-Oxohexanoyl-[acp] <=> (3R)-3-Hydroxyhexanoyl-[acyl-carrier protein]. (3R)-3-Hydroxyhexanoyl-[acyl-carrier protein] + NADP+ <=> 3-Oxohexanoyl-[acp] + NADPH + H+ (R04953, EC 2.3.1.85). Catalysed by fatty acid synthase, animal type: fasn.
7. (3R)-3-Hydroxyhexanoyl-[acyl-carrier protein] <=> trans-Hex-2-enoyl-[acp]. (3R)-3-Hydroxyhexanoyl-[acyl-carrier protein] <=> trans-Hex-2-enoyl-[acp] + H2O (R04954, EC 2.3.1.85, 4.2.1.-). Catalysed by fatty acid synthase, animal type: fasn; 3-hydroxyacyl-thioester dehydratase, animal type: 103190039.
8. trans-Hex-2-enoyl-[acp] <=> Hexanoyl-[acp]. Hexanoyl-[acp] + NADP+ <=> trans-Hex-2-enoyl-[acp] + NADPH + H+ (R04956, EC 2.3.1.85, 1.3.1.-). Catalysed by fatty acid synthase, animal type: fasn; mitochondrial enoyl-[acyl-carrier protein] reductase / trans-2-enoyl-CoA reductase: mecr.
9. Hexanoyl-[acp] + Malonyl-[acyl-carrier protein] => 3-Oxooctanoyl-[acp]. Hexanoyl-[acp] + Malonyl-[acyl-carrier protein] <=> 3-Oxooctanoyl-[acp] + CO2 + Acyl-carrier protein (R04957, EC 2.3.1.179, 2.3.1.85). Catalysed by fatty acid synthase, animal type: fasn; 3-oxoacyl-[acyl-carrier-protein] synthase II: oxsm.
10. 3-Oxooctanoyl-[acp] <=> (3R)-3-Hydroxyoctanoyl-[acyl-carrier protein]. (3R)-3-Hydroxyoctanoyl-[acyl-carrier protein] + NADP+ <=> 3-Oxooctanoyl-[acp] + NADPH + H+ (R04536, EC 2.3.1.85). Catalysed by fatty acid synthase, animal type: fasn.
11. (3R)-3-Hydroxyoctanoyl-[acyl-carrier protein] <=> trans-Oct-2-enoyl-[acp]. (3R)-3-Hydroxyoctanoyl-[acyl-carrier protein] <=> trans-Oct-2-enoyl-[acp] + H2O (R04537, EC 2.3.1.85, 4.2.1.-). Catalysed by fatty acid synthase, animal type: fasn; 3-hydroxyacyl-thioester dehydratase, animal type: 103190039.
12. trans-Oct-2-enoyl-[acp] <=> Octanoyl-[acp]. Octanoyl-[acp] + NADP+ <=> trans-Oct-2-enoyl-[acp] + NADPH + H+ (R04959, EC 2.3.1.85, 1.3.1.-). Catalysed by fatty acid synthase, animal type: fasn; mitochondrial enoyl-[acyl-carrier protein] reductase / trans-2-enoyl-CoA reductase: mecr.
13. Octanoyl-[acp] + Malonyl-[acyl-carrier protein] => 3-Oxodecanoyl-[acp]. Octanoyl-[acp] + Malonyl-[acyl-carrier protein] <=> 3-Oxodecanoyl-[acp] + CO2 + Acyl-carrier protein (R04960, EC 2.3.1.179, 2.3.1.85). Catalysed by fatty acid synthase, animal type: fasn; 3-oxoacyl-[acyl-carrier-protein] synthase II: oxsm.
14. 3-Oxodecanoyl-[acp] <=> (3R)-3-Hydroxydecanoyl-[acyl-carrier protein]. (3R)-3-Hydroxydecanoyl-[acyl-carrier protein] + NADP+ <=> 3-Oxodecanoyl-[acp] + NADPH (R04534, EC 2.3.1.85). Catalysed by fatty acid synthase, animal type: fasn.
15. (3R)-3-Hydroxydecanoyl-[acyl-carrier protein] <=> trans-Dec-2-enoyl-[acp]. (3R)-3-Hydroxydecanoyl-[acyl-carrier protein] <=> trans-Dec-2-enoyl-[acp] + H2O (R04535, EC 2.3.1.85, 4.2.1.-). Catalysed by fatty acid synthase, animal type: fasn; 3-hydroxyacyl-thioester dehydratase, animal type: 103190039.
16. trans-Dec-2-enoyl-[acp] <=> Decanoyl-[acp]. Decanoyl-[acp] + NADP+ <=> trans-Dec-2-enoyl-[acp] + NADPH + H+ (R04962, EC 2.3.1.85, 1.3.1.-). Catalysed by fatty acid synthase, animal type: fasn; mitochondrial enoyl-[acyl-carrier protein] reductase / trans-2-enoyl-CoA reductase: mecr.
17. Decanoyl-[acp] + Malonyl-[acyl-carrier protein] => 3-Oxododecanoyl-[acp]. Decanoyl-[acp] + Malonyl-[acyl-carrier protein] <=> 3-Oxododecanoyl-[acp] + CO2 + Acyl-carrier protein (R04963, EC 2.3.1.179, 2.3.1.85). Catalysed by fatty acid synthase, animal type: fasn; 3-oxoacyl-[acyl-carrier-protein] synthase II: oxsm.
18. 3-Oxododecanoyl-[acp] <=> (3R)-3-Hydroxydodecanoyl-[acyl-carrier protein]. (3R)-3-Hydroxydodecanoyl-[acyl-carrier protein] + NADP+ <=> 3-Oxododecanoyl-[acp] + NADPH + H+ (R04964, EC 2.3.1.85). Catalysed by fatty acid synthase, animal type: fasn.
19. (3R)-3-Hydroxydodecanoyl-[acyl-carrier protein] <=> trans-Dodec-2-enoyl-[acp]. (3R)-3-Hydroxydodecanoyl-[acyl-carrier protein] <=> trans-Dodec-2-enoyl-[acp] + H2O (R04965, EC 2.3.1.85, 4.2.1.-). Catalysed by fatty acid synthase, animal type: fasn; 3-hydroxyacyl-thioester dehydratase, animal type: 103190039.
20. trans-Dodec-2-enoyl-[acp] <=> Dodecanoyl-[acyl-carrier protein]. Dodecanoyl-[acyl-carrier protein] + NADP+ <=> trans-Dodec-2-enoyl-[acp] + NADPH + H+ (R04725, EC 2.3.1.85, 1.3.1.-). Catalysed by fatty acid synthase, animal type: fasn; mitochondrial enoyl-[acyl-carrier protein] reductase / trans-2-enoyl-CoA reductase: mecr.
21. Dodecanoyl-[acyl-carrier protein] + Malonyl-[acyl-carrier protein] => 3-Oxotetradecanoyl-[acp]. Dodecanoyl-[acyl-carrier protein] + Malonyl-[acyl-carrier protein] <=> 3-Oxotetradecanoyl-[acp] + CO2 + Acyl-carrier protein (R04726, EC 2.3.1.179, 2.3.1.85). Catalysed by fatty acid synthase, animal type: fasn; 3-oxoacyl-[acyl-carrier-protein] synthase II: oxsm.
22. 3-Oxotetradecanoyl-[acp] <=> (3R)-3-Hydroxytetradecanoyl-[acyl-carrier protein]. (3R)-3-Hydroxytetradecanoyl-[acyl-carrier protein] + NADP+ <=> 3-Oxotetradecanoyl-[acp] + NADPH + H+ (R04566, EC 2.3.1.85). Catalysed by fatty acid synthase, animal type: fasn.
23. (3R)-3-Hydroxytetradecanoyl-[acyl-carrier protein] <=> trans-Tetradec-2-enoyl-[acp]. (3R)-3-Hydroxytetradecanoyl-[acyl-carrier protein] <=> trans-Tetradec-2-enoyl-[acp] + H2O (R04568, EC 2.3.1.85, 4.2.1.-). Catalysed by fatty acid synthase, animal type: fasn; 3-hydroxyacyl-thioester dehydratase, animal type: 103190039.
24. trans-Tetradec-2-enoyl-[acp] <=> Tetradecanoyl-[acp]. Tetradecanoyl-[acp] + NADP+ <=> trans-Tetradec-2-enoyl-[acp] + NADPH + H+ (R04967, EC 2.3.1.85, 1.3.1.-). Catalysed by fatty acid synthase, animal type: fasn; mitochondrial enoyl-[acyl-carrier protein] reductase / trans-2-enoyl-CoA reductase: mecr.
25. Tetradecanoyl-[acp] + Malonyl-[acyl-carrier protein] => 3-Oxohexadecanoyl-[acp]. Tetradecanoyl-[acp] + Malonyl-[acyl-carrier protein] <=> 3-Oxohexadecanoyl-[acp] + CO2 + Acyl-carrier protein (R04968, EC 2.3.1.179, 2.3.1.85). Catalysed by fatty acid synthase, animal type: fasn; 3-oxoacyl-[acyl-carrier-protein] synthase II: oxsm.
26. 3-Oxohexadecanoyl-[acp] <=> (3R)-3-Hydroxypalmitoyl-[acyl-carrier protein]. (3R)-3-Hydroxypalmitoyl-[acyl-carrier protein] + NADP+ <=> 3-Oxohexadecanoyl-[acp] + NADPH + H+ (R04543, EC 2.3.1.85). Catalysed by fatty acid synthase, animal type: fasn.
27. (3R)-3-Hydroxypalmitoyl-[acyl-carrier protein] <=> trans-Hexadec-2-enoyl-[acp]. (3R)-3-Hydroxypalmitoyl-[acyl-carrier protein] <=> trans-Hexadec-2-enoyl-[acp] + H2O (R04544, EC 2.3.1.85, 4.2.1.-). Catalysed by fatty acid synthase, animal type: fasn; 3-hydroxyacyl-thioester dehydratase, animal type: 103190039.
28. trans-Hexadec-2-enoyl-[acp] <=> Hexadecanoyl-[acp]. Hexadecanoyl-[acp] + NADP+ <=> trans-Hexadec-2-enoyl-[acp] + NADPH + H+ (R04970, EC 2.3.1.85, 1.3.1.-). Catalysed by fatty acid synthase, animal type: fasn; mitochondrial enoyl-[acyl-carrier protein] reductase / trans-2-enoyl-CoA reductase: mecr.

## Fatty acid biosynthesis, initiation (module M00082, complete in this genome)
1. Acetyl-CoA <=> Malonyl-CoA. ATP + Acetyl-CoA + HCO3- <=> ADP + Orthophosphate + Malonyl-CoA (R00742, EC 6.4.1.2). Catalysed by acetyl-CoA carboxylase / biotin carboxylase 2: acacb (103184024); acetyl-CoA carboxylase / biotin carboxylase 1: acaca (103183372).
2. Malonyl-CoA => Malonyl-[acyl-carrier protein]. Malonyl-CoA + Acyl-carrier protein <=> CoA + Malonyl-[acyl-carrier protein] (R01626, EC 2.3.1.39, 2.3.1.85). Catalysed by [acyl-carrier-protein] S-malonyltransferase: mcat (103181833); fatty acid synthase, animal type: fasn.
3. From the substrate of step 1: Acetyl-CoA => Acetyl-[acyl-carrier protein]. Acetyl-CoA + Acyl-carrier protein <=> CoA + Acetyl-[acyl-carrier protein] (R01624, EC 2.3.1.85). Catalysed by fatty acid synthase, animal type: fasn.
4. Acetyl-[acyl-carrier protein] + Malonyl-[acyl-carrier protein] => Acetoacetyl-[acp]. Reaction R04355 (fasn, oxsm), as in step 1 of module M00083.

## Further reactions
- Hexadecanoic acid => Palmitoyl-CoA. ATP + Hexadecanoic acid + CoA <=> AMP + Palmitoyl-CoA + Diphosphate (R01280, EC 6.2.1.3). Catalysed by long-chain-fatty-acid---CoA ligase: 103175318, acsl1a (103178211), acsl4a (103178869), 103183672, acsl5 (103186542); long-chain-fatty-acid---CoA ligase: 103181008, 103181022, acsbg2 (103183485).
- Acyl-[acyl-carrier protein] + Malonyl-[acyl-carrier protein] => 3-Oxoacyl-[acyl-carrier protein]. Acyl-[acyl-carrier protein] + Malonyl-[acyl-carrier protein] <=> 3-Oxoacyl-[acyl-carrier protein] + CO2 + Acyl-carrier protein (R02768, EC 2.3.1.179). Catalysed by 3-oxoacyl-[acyl-carrier-protein] synthase II: oxsm.
- (3R)-3-Hydroxyacyl-[acyl-carrier protein] <=> trans-2,3-Dehydroacyl-[acyl-carrier protein]. (3R)-3-Hydroxyacyl-[acyl-carrier protein] <=> trans-2,3-Dehydroacyl-[acyl-carrier protein] + H2O (R10208, EC 4.2.1.-). Catalysed by 3-hydroxyacyl-thioester dehydratase, animal type: 103190039.
- trans-2,3-Dehydroacyl-[acyl-carrier protein] <=> Acyl-[acyl-carrier protein]. Acyl-[acyl-carrier protein] + NADP+ <=> trans-2,3-Dehydroacyl-[acyl-carrier protein] + NADPH + H+ (R01404, EC 1.3.1.-). Catalysed by fatty acid synthase, animal type: fasn; mitochondrial enoyl-[acyl-carrier protein] reductase / trans-2-enoyl-CoA reductase: mecr.
- Hexadecanoyl-[acp] + Malonyl-[acyl-carrier protein] => 3-Oxostearoyl-[acp]. Hexadecanoyl-[acp] + Malonyl-[acyl-carrier protein] <=> 3-Oxostearoyl-[acp] + Acyl-carrier protein + CO2 (R07762, EC 2.3.1.179). Catalysed by 3-oxoacyl-[acyl-carrier-protein] synthase II: oxsm.
- Octanoyl-[acp] => Octanoic acid. Octanoyl-[acp] + H2O <=> Acyl-carrier protein + Octanoic acid (R08157, EC 3.1.2.21). Catalysed by medium-chain acyl-[acyl-carrier-protein] hydrolase: olah (103181559).
- Decanoyl-[acp] => Decanoic acid. Decanoyl-[acp] + H2O <=> Acyl-carrier protein + Decanoic acid (R08158, EC 3.1.2.21). Catalysed by medium-chain acyl-[acyl-carrier-protein] hydrolase: olah.
- Dodecanoyl-[acyl-carrier protein] => Dodecanoic acid. Dodecanoyl-[acyl-carrier protein] + H2O <=> Acyl-carrier protein + Dodecanoic acid (R04014, EC 3.1.2.21). Catalysed by medium-chain acyl-[acyl-carrier-protein] hydrolase: olah.
- Tetradecanoyl-[acp] => Tetradecanoic acid. Tetradecanoyl-[acp] + H2O <=> Acyl-carrier protein + Tetradecanoic acid (R08159, EC 3.1.2.14). Catalysed by fatty acid synthase, animal type: fasn.
- Hexadecanoyl-[acp] => Hexadecanoic acid. Hexadecanoyl-[acp] + H2O <=> Acyl-carrier protein + Hexadecanoic acid (R01706, EC 2.3.1.85). Catalysed by fatty acid synthase, animal type: fasn.
- Malonyl-CoA + Acetyl-CoA => Long-chain fatty acid. Acetyl-CoA + n Malonyl-CoA + 2n NADPH + 2n H+ <=> Long-chain fatty acid + n CO2 + 2n NADP+ + (n+1) CoA + n H2O (R05188, EC 2.3.1.85). Catalysed by fatty acid synthase, animal type: fasn.
- Long-chain fatty acid => Long-chain acyl-CoA. ATP + Long-chain fatty acid + CoA <=> AMP + Diphosphate + Long-chain acyl-CoA (R00390, EC 6.2.1.3). Catalysed by long-chain-fatty-acid---CoA ligase: 103175318, acsl1a, acsl4a, 103183672, acsl5; long-chain-fatty-acid---CoA ligase: 103181008, 103181022, acsbg2.
- Malonate => Malonyl-CoA. ATP + Malonate + CoA <=> AMP + Diphosphate + Malonyl-CoA (R12300, EC 6.2.1.76, 6.2.1.-). Catalysed by malonyl-CoA/methylmalonyl-CoA synthetase: acsf3 (103188085).
- Long-chain acyl-[acyl-carrier protein] => Long-chain fatty acid. Long-chain acyl-[acyl-carrier protein] + H2O <=> Acyl-carrier protein + Long-chain fatty acid (R12329, EC 3.1.2.21). Catalysed by medium-chain acyl-[acyl-carrier-protein] hydrolase: olah.

## Modules complete in this genome
- beta-Oxidation, acyl-CoA synthesis (M00086)
- Fatty acid biosynthesis, initiation (M00082)
- Fatty acid biosynthesis, elongation (M00083)
